L-arabinan degradation in Posidoniimonas corsicana

Class: Glycan metabolism. Proteins placed by automatic annotation (unreviewed entries).

Other members. Genes: abnB (KOR34_08310, A0A5C5VBD4), abn-ts (KOR34_09860, A0A5C5VDR8), arbA (KOR34_27730, A0A5C5VIU1)
